Sulfur relay system - Pseudomonas asgharzadehiana
KEGG pathway pasg04122
Organism: Pseudomonas asgharzadehiana (Prokaryotes > Bacteria > other Gammaproteobacteria > Pseudomonas)
Projected from a reference pathway through KEGG orthologs, so not all of it need apply to this organism.
Class: Genetic Information Processing > Folding, sorting and degradation

Ubiquitin and ubiquitin-like proteins (Ubls) are signalling messengers that control many cellular functions, such as cell proliferation, apoptosis, and DNA repair. It is suggested that Ub-protein modification evolved from prokaryotic sulfurtransfer systems. Molybdenum cofactor (Moco) and thiamin are sulfur-containing cofactors whose biosynthesis includes a key sulfur transfer step that uses unique sulfur carrier proteins, MoaD and ThiS. Ubiquitin, MoaD, and ThiS are all structurally related proteins whose C-termini are activated through adenylation by homologous E1-like enzymes. s2T biosynthesis may share similar chemistry with Moco and thiamin synthesis. In Saccharomyces cerevisiae, Urm1 and Uba4 function as part of a ubl protein conjugation system, though they have sequence homology to bacterial sulfur-transfer enzymes and the ability to function in sulfur transfer.

## Interactions and regulation (reference wiring, genes placed by orthology)
Key: -> activation, -| inhibition, => induced expression, =| repressed expression, --- binding, -+- dissociation, ..> indirect effect, -/- lost interaction, ... state change.
KSS96_23550 [iscS]/KSS96_10050 [iscS] -> KSS96_27065 [TST]/KSS96_03480 [TST]
KSS96_23550 [iscS]/KSS96_10050 [iscS] -> tusA/KSS96_08050 [tusA]
tusA/KSS96_08050 [tusA] -> tusD
tusD -> tusC; KSS96_17675 [tusE]
KSS96_17675 [tusE] -> mnmA (binding/association)
moaD --- moeB/KSS96_04500 [moeB]
moaD -> moaE
KSS96_23550 [iscS]/KSS96_10050 [iscS] -> moeB/KSS96_04500 [moeB]
tusB -> tusC
KSS96_23550 [iscS]/KSS96_10050 [iscS] -> thiI

## Genes
KSS96_23550: IscS subfamily cysteine desulfurase [K04487; EC 2.8.1.7]
KSS96_10050: aminotransferase class V-fold PLP-dependent enzyme [K04487; EC 2.8.1.7]
KSS96_27065: sulfurtransferase [K01011; EC 2.8.1.1, 2.8.1.2]
KSS96_03480: sulfurtransferase [K01011; EC 2.8.1.1, 2.8.1.2]
KSS96_08050: sulfurtransferase TusA family protein [K04085; EC 2.8.1.-]
tusA (KSS96_08350): sulfurtransferase TusA [K04085; EC 2.8.1.-]
tusB (KSS96_17670): sulfurtransferase complex subunit TusB [K07237]
tusC (KSS96_17665): sulfurtransferase complex subunit TusC [K07236]
tusD (KSS96_17660): sulfurtransferase complex subunit TusD [K07235; EC 2.8.1.-]
KSS96_17675: TusE/DsrC/DsvC family sulfur relay protein [K11179; EC 2.8.1.-]
mnmA (KSS96_17770): tRNA 2-thiouridine(34) synthase MnmA [K00566; EC 2.8.1.13]
moaE (KSS96_05725): molybdopterin synthase catalytic subunit MoaE [K03635; EC 2.8.1.12]
KSS96_21730: radical SAM protein [K03639; EC 4.1.99.22]
moaA (KSS96_11030): GTP 3',8-cyclase MoaA [K03639; EC 4.1.99.22]
moaA (KSS96_16725): GTP 3',8-cyclase MoaA [K03639; EC 4.1.99.22]
moaD (KSS96_05720): molybdopterin converting factor subunit 1 [K03636]
KSS96_04500: molybdopterin-synthase adenylyltransferase MoeB [K21029; EC 2.7.7.80]
moeB (KSS96_21400): molybdopterin-synthase adenylyltransferase MoeB [K21147; EC 2.7.7.80, 2.7.7.-, 2.8.1.11, 2.8.1.-]
moaC (KSS96_05715): cyclic pyranopterin monophosphate synthase MoaC [K03637; EC 4.6.1.17]
moaB (KSS96_09245): molybdenum cofactor biosynthesis protein B [K03638; EC 2.7.7.75]
moaB (KSS96_16535): molybdenum cofactor biosynthesis protein B [K03638; EC 2.7.7.75]
thiI (KSS96_02665): tRNA 4-thiouridine(8) synthase ThiI [K03151; EC 2.8.1.4]
thiS (KSS96_27010): sulfur carrier protein ThiS [K03154]
